Citrate cycle (TCA cycle) in Phocaeicola faecalis
Subsystem of 2786956.3 (emmamglass/ProbioticsAndWomensHealth), a genome-scale metabolic model of Phocaeicola faecalis. It holds 10 reactions and 15 genes.
The model file names no subsystems; reactions are grouped by the subsystem or pathway that their identifiers have in BiGG, VMH, KEGG or MetaCyc, so a group may be only a fragment of its pathway.
Gene identifiers with a prefix, such as bdo:EL88_18725, appear to be sequence matches in KEGG and can belong to other species.

reaction | equation | compartment | EC | gene rule | PMID
rxn33856_c: Fumarate Hydratase | L-Malate ⇌ Fumarate + H2O | cytosol | 4.2.1.2 | bdo:EL88_18725 | -
rxn30643_c: Complex_II | Succinate + Q ⇌ QH2 + Fumarate | cytosol | 1.3.5.1 | caba:SBC2_75270 or bdo:EL88_00775 or bvu:BVU_1240 or bvu:BVU_1241 | -
rxn28116_c: Pyruvic Carboxylase | ATP + Pyruvate + H2CO3 → Oxaloacetate + ADP + Phosphate + H+ | cytosol | 6.4.1.1 | cha:CHAB381_1620 or bvu:BVU_1975 or bvu:BVU_3346 or crx:CRECT_0496 | -
rxn34204_c: Citrate Synthase | H2O + Acetyl-CoA + Oxaloacetate → CoA + H+ + Citrate | cytosol | 2.3.3.1, 2.3.3.16, 2.3.3.3 | bdo:EL88_17470 | -
rxn33231_c: Aconitate Hydratase | Citrate ⇌ H2O + cis-Aconitate | cytosol | 4.2.1.3, 4.2.1.4 | bvu:BVU_1959 | -
rxn34304_c: Aconitate Hydratase, Cytoplasmic, Putative / Citrate Hydro-Lyase/Aconitase, Putative | cis-Aconitate + H2O ⇌ Isocitrate | cytosol | 4.2.1.3 | bvu:BVU_1959 | -
rxn32171_c: Isocitrate:Nadp+ Oxidoreductase | NADP + Isocitrate ⇌ NADPH + H+ + Oxalosuccinate | cytosol | 1.1.1.42 | bdo:EL88_17475 | -
rxn25051_c: IDH (ambiguous) | Oxalosuccinate + H+ → CO2 + 2-Oxoglutarate | cytosol | 1.1.1.42, 4.1.1.- | bdo:EL88_17475 | -
rxn34245_c: Malate Dehydrogenase (Nad) | NAD + L-Malate ⇌ NADH + Oxaloacetate + H+ | cytosol | 1.1.1.299, 1.1.1.37 | bdo:EL88_21690 or bvu:BVU_0256 | -
rxn31235_c: 2-oxoacid dehydrogenase family protein | Succinyl-CoA + Dihydrolipoamide-E ⇌ S-Succinyldihydrolipoamide-E + CoA | cytosol | 2.3.1.61 | bdh:GV66_10530 | -